Organism: Spongiactinospora rosea. Proteins placed by automatic annotation (unreviewed entries).

Sub-pathway: malonate and urea from uracil
Step 2 of 3: barbiturase (EC 3.5.2.1). Genes: DP939_12430 (A0A366M177)
  barbiturate + H2O = 3-oxo-3-ureidopropanoate [RHEA:18653]

Pathway: uracil degradation via oxidative pathway (pyrimidine metabolism) in Spongiactinospora rosea.
